Pathway: Sulfoquinovose metabolism - Halobacterium sp. DL1
KEGG pathway hdl00566
Organism: Halobacterium sp. DL1 (Prokaryotes > Archaea > Methanobacteriota > Halobacterium)
The steps and any description are KEGG's general ones. This genome's genes are matched to them by orthology.

Reactions:
- 6-Deoxy-6-sulfo-D-fructose => 6-Deoxy-6-sulfo-D-fructose 1-phosphate. ATP + 6-Deoxy-6-sulfo-D-fructose <=> ADP + 6-Deoxy-6-sulfo-D-fructose 1-phosphate (R10970, EC 2.7.1.184). Catalysed by sulfofructose kinase: HALDL1_02690.
- (2R)-3-Sulfolactate <=> 3-Sulfopyruvate. (2R)-3-Sulfolactate + NAD+ <=> 3-Sulfopyruvate + NADH + H+ (R07136, EC 1.1.1.37). Catalysed by malate dehydrogenase: HALDL1_16470.
